Organism: Medicago truncatula
Source: MapMan bin assignment (PLAZA 5.0)

Genes assigned to this bin (14):
Medtr1g029690, Medtr1g082310, Medtr1g089570, Medtr2g020810, Medtr3g067650, Medtr3g088640, Medtr3g096555, Medtr3g117850, Medtr4g073140, Medtr4g127840, Medtr4g128990, Medtr5g031870, Medtr7g113980, Medtr8g068390

MapMan bin: Protein modification > phosphorylation > TKL protein kinase superfamily > receptor-like protein kinase (RLCK-VI)
Identifier: 18.4.1.36
Parent bin: Protein modification > phosphorylation > TKL protein kinase superfamily
